Dimethylallyl diphosphate biosynthesis in Janthinobacterium psychrotolerans

Class: Isoprenoid biosynthesis. Proteins placed by automatic annotation (unreviewed entries).

Sub-pathway: dimethylallyl diphosphate from (2E)-4-hydroxy-3-methylbutenyl diphosphate
Step 1 of 1: 4-hydroxy-3-methylbut-2-enyl diphosphate reductase (EC 1.17.7.4). Genes: ispH (ASR47_1012147, A0A1A7C6I0)
  isopentenyl diphosphate + 2 oxidized [2Fe-2S]-[ferredoxin] + H2O = (2E)-4-hydroxy-3-methylbut-2-enyl diphosphate + 2 reduced [2Fe-2S]-[ferredoxin] + 2 H(+) [RHEA:24488]
  dimethylallyl diphosphate + 2 oxidized [2Fe-2S]-[ferredoxin] + H2O = (2E)-4-hydroxy-3-methylbut-2-enyl diphosphate + 2 reduced [2Fe-2S]-[ferredoxin] + 2 H(+) [RHEA:24825]
